L-threonine biosynthesis in Aeromicrobium choanae

Class: Amino-acid biosynthesis. Proteins placed by automatic annotation (unreviewed entries).

Sub-pathway: L-threonine from L-aspartate
Step 1 of 5: aspartate kinase (EC 2.7.2.4). Genes: SAMN06295964_1441 (A0A1T4YYA1)
  L-aspartate + ATP = 4-phospho-L-aspartate + ADP [RHEA:23776]
Step 2 of 5: aspartate-semialdehyde dehydrogenase (EC 1.2.1.11). Genes: asd (SAMN06295964_1442, A0A1T4YYA0)
  L-aspartate 4-semialdehyde + phosphate + NADP(+) = 4-phospho-L-aspartate + NADPH + H(+) [RHEA:24284]
Step 3 of 5: homoserine dehydrogenase (EC 1.1.1.3). Genes: SAMN06295964_2552 (A0A1T4Z5R8)
  L-homoserine + NAD(+) = L-aspartate 4-semialdehyde + NADH + H(+) [RHEA:15757]
  L-homoserine + NADP(+) = L-aspartate 4-semialdehyde + NADPH + H(+) [RHEA:15761]
Step 4 of 5: homoserine kinase (EC 2.7.1.39). Genes: thrB (SAMN06295964_2554, A0A1T4Z579)
  L-homoserine + ATP = O-phospho-L-homoserine + ADP + H(+) [RHEA:13985]
Step 5 of 5: threonine synthase (EC 4.2.3.1). Genes: SAMN06295964_2553 (A0A1T4Z5C9)
  O-phospho-L-homoserine + H2O = L-threonine + phosphate [RHEA:10840]
